Polypeptide chain elongation in Alkalihalobacillus trypoxylicola

Class: Protein biosynthesis. Proteins placed by automatic annotation (unreviewed entries).

Other members. Genes: efp (AZF04_18385, A0A162DVH5)
